Organism: Rudanella paleaurantiibacter. Proteins placed by automatic annotation (unreviewed entries).

Sub-pathway: L-valine from pyruvate
Step 1 of 4: acetolactate synthase (EC 2.2.1.6). Genes: ilvB (F5984_06410, A0A7J5U233), ilvN (F5984_06405, A0A7J5U2Y5)
  2 pyruvate + H(+) = (2S)-2-acetolactate + CO2 [RHEA:25249]
Step 3 of 4: dihydroxy-acid dehydratase (EC 4.2.1.9). Genes: ilvD (F5984_06420, A0A7J5U495)
  (2R)-2,3-dihydroxy-3-methylbutanoate = 3-methyl-2-oxobutanoate + H2O [RHEA:24809]
  (2R,3R)-2,3-dihydroxy-3-methylpentanoate = (S)-3-methyl-2-oxopentanoate + H2O [RHEA:27694]
Step 4 of 4: branched-chain-amino-acid transaminase (EC 2.6.1.42). Genes: F5984_18145 (A0A7J5TWH4)
  L-leucine + 2-oxoglutarate = 4-methyl-2-oxopentanoate + L-glutamate [RHEA:18321]
  L-valine + 2-oxoglutarate = 3-methyl-2-oxobutanoate + L-glutamate [RHEA:24813]
  L-isoleucine + 2-oxoglutarate = (S)-3-methyl-2-oxopentanoate + L-glutamate [RHEA:24801]

Not placed at a step:
Other members. Genes: ilvC (F5984_06400, A0A7J5U2E6)

Pathway: L-valine biosynthesis (amino-acid biosynthesis) in Rudanella paleaurantiibacter.
